A KEGG organism pathway
Organism: Boudabousia tangfeifanii (Prokaryotes > Bacteria > Actinomycetota > Boudabousia)
Projected from a reference pathway through KEGG orthologs, so not all of it need apply to this organism.

[Reaction sequence 1]
Step 1: L-Aspartate => 4-Phospho-L-aspartate. ATP + L-Aspartate <=> ADP + 4-Phospho-L-aspartate (R00480, EC 2.7.2.4). Catalysed by aspartate kinase: BK816_00660.
Step 2: 4-Phospho-L-aspartate => L-Aspartate 4-semialdehyde. L-Aspartate 4-semialdehyde + Orthophosphate + NADP+ <=> 4-Phospho-L-aspartate + NADPH + H+ (R02291, EC 1.2.1.11). Catalysed by aspartate-semialdehyde dehydrogenase: BK816_01290.
Step 3: L-Aspartate 4-semialdehyde <=> L-Homoserine. L-Homoserine + NAD+ <=> L-Aspartate 4-semialdehyde + NADH + H+ (R01773, EC 1.1.1.3). Catalysed by homoserine dehydrogenase: BK816_00665. Alternatively: L-Homoserine + NADP+ <=> L-Aspartate 4-semialdehyde + NADPH + H+ (R01775, EC 1.1.1.3). Catalysed by homoserine dehydrogenase: BK816_00665.
Step 4: L-Homoserine => O-Phospho-L-homoserine. ATP + L-Homoserine <=> ADP + O-Phospho-L-homoserine (R01771, EC 2.7.1.39). Catalysed by homoserine kinase: BK816_00675.
Step 5: O-Phospho-L-homoserine => L-Threonine. O-Phospho-L-homoserine + H2O <=> L-Threonine + Orthophosphate (R01466, EC 4.2.3.1). Catalysed by threonine synthase: BK816_00670.

[Further reactions]
Glycine <=> L-Serine. 5,10-Methylenetetrahydrofolate + Glycine + H2O <=> Tetrahydrofolate + L-Serine (R00945, EC 2.1.2.1). Catalysed by glycine hydroxymethyltransferase: BK816_06650.
L-Serine => Pyruvate. L-Serine <=> Pyruvate + Ammonia (R00220, EC 4.3.1.17). Catalysed by L-serine dehydratase: BK816_00145.
Dihydrolipoylprotein => Lipoylprotein. Dihydrolipoylprotein + NAD+ <=> Lipoylprotein + NADH + H+ (R03815, EC 1.8.1.4). Catalysed by dihydrolipoyl dehydrogenase: BK816_05335.
L-Serine => L-Tryptophan. L-Serine + Indoleglycerol phosphate <=> L-Tryptophan + D-Glyceraldehyde 3-phosphate + H2O (R02722, EC 4.2.1.20). Catalysed by tryptophan synthase alpha chain: BK816_08440; tryptophan synthase beta chain: BK816_06965.
2-Phospho-D-glycerate <=> 3-Phospho-D-glycerate (R01518, EC 5.4.2.11). Catalysed by 2,3-bisphosphoglycerate-dependent phosphoglycerate mutase: BK816_07950, BK816_08385.

The pathway described above: Glycine, serine and threonine metabolism - Boudabousia tangfeifanii
KEGG pathway avu00260
Class: Metabolism > Amino acid metabolism

[Modules complete in this genome]
Threonine biosynthesis, aspartate => homoserine => threonine (M00018)
